Benzoate degradation in unclassified Erysipelotrichaceae (metagenomic species pangenome msp_0949)
Subsystem of Gut microbiome atlas model msp_0949, a genome-scale metabolic model of unclassified Erysipelotrichaceae (metagenomic species pangenome msp_0949). It holds 3 reactions.
The model file names no subsystems; reactions are grouped by the subsystem or pathway that their identifiers have in BiGG, VMH, KEGG or MetaCyc, so a group may be only a fragment of its pathway.

1. 2-hydroxymuconic semi-aldehyde (rxn01896), EC 3.7.1.9
   H2O + 2-Hydroxymuconic semialdehyde -> Formate + H+ + Oxopent-4-enoate  (cytosol)

2. 4-Carboxymuconolactone carboxy-lyase (rxn02483), EC 4.1.1.44
   H+ + 4-Carboxymuconolactone <-> CO2 + 3-oxoadipate-enol-lactone  (cytosol)

3. 4-Carboxymethylbut-3-en-4-olide enol-lactonohydrolase (rxn02144), EC 3.1.1.24
   H2O + 3-oxoadipate-enol-lactone -> H+ + 3-Oxoadipate  (cytosol)